Myo-inositol biosynthesis in Strigamia maritima

Class: Polyol metabolism. Proteins placed by automatic annotation (unreviewed entries).

Sub-pathway: myo-inositol from D-glucose 6-phosphate
Step 1 of 2: inositol-3-phosphate synthase (EC 5.5.1.4). Genes: SMAR006230 (T1IYC1)
  D-glucose 6-phosphate = 1D-myo-inositol 3-phosphate [RHEA:10716]
Step 2 of 2: inositol-phosphate phosphatase (EC 3.1.3.25). Genes: SMAR000890 (T1IJ34), SMAR000891 (T1IJ35), SMAR003155 (T1IQ47), SMAR003156 (T1IQ48)
  a myo-inositol phosphate + H2O = myo-inositol + phosphate [RHEA:24056]
